Folate Metabolism in Fontimonas thermophila DSM 23609
Subsystem of EMBL GEMs Fontimonas thermophila DSM 23609, a genome-scale metabolic model of Fontimonas thermophila DSM 23609. It holds 10 reactions and 10 genes.
The model file names no subsystems; reactions are grouped by the subsystem or pathway that their identifiers have in BiGG, VMH, KEGG or MetaCyc, so a group may be only a fragment of its pathway.

1. Dihydrofolate reductase (DHFOR2)
   7,8-Dihydrofolate + Nicotinamide adenine dinucleotide phosphate ⇌ Nicotinamide adenine dinucleotide phosphate - reduced + Folate  (cytosol)
   Genes: WP_091532062.1

2. Glycolaldehyde dehydrogenase (GCALDD), EC 1.2.1.21
   Glycolaldehyde + H2O + Nicotinamide adenine dinucleotide → Glycolate + 2 H+ + Nicotinamide adenine dinucleotide - reduced  (cytosol)
   Genes: WP_091533507.1 or WP_091533510.1 or WP_091535938.1

3. 2-amino-4-hydroxy-6-hydroxymethyldihydropteridine diphosphokinase (HPPK)
   ATP + 2 Amino 4 hydroxy 6 hydroxymethyl 7 8 dihydropteridine → AMP + H+ + 2 Amino 4 hydroxy 6 hydroxymethyl 7 8 dihydropteridine diphosphate  (cytosol)

4. Dihydropteroate synthase (FOLD3), EC 2.5.1.15
   4-Aminobenzoate + 2 Amino 4 hydroxy 6 hydroxymethyl 7 8 dihydropteridine diphosphate → Dihydropteroate + Diphosphate  (cytosol)
   Genes: WP_091531629.1

5. Methylenetetrahydrofolate dehydrogenase (NADP) (MTHFD), EC 1.5.1.5
   5,10-Methylenetetrahydrofolate + Nicotinamide adenine dinucleotide phosphate ⇌ 5,10-Methenyltetrahydrofolate + Nicotinamide adenine dinucleotide phosphate - reduced  (cytosol)
   Genes: WP_091532908.1

6. Methenyltetrahydrofolate cyclohydrolase (MTHFC), EC 3.5.4.9
   H2O + 5,10-Methenyltetrahydrofolate ⇌ 10-Formyltetrahydrofolate + H+  (cytosol)
   Genes: WP_091532908.1

7. Formyltetrahydrofolate deformylase (FTHFD), EC 3.5.1.10
   10-Formyltetrahydrofolate + H2O → Formate + H+ + 5,6,7,8-Tetrahydrofolate  (cytosol)
   Genes: WP_091532024.1

8. Tetrahydrofolate aminomethyltransferase (THFAT), EC 2.1.2.10
   H2O + 5,10-Methenyltetrahydrofolate → 5-Formyltetrahydrofolate + H+  (cytosol)
   Genes: WP_091532883.1

9. Aminomethyltransferase (FOMETRi), EC 2.1.2.10
   5-Formyltetrahydrofolate + H+ → H2O + 5,10-Methenyltetrahydrofolate  (cytosol)
   Genes: WP_091533237.1

10. 5 10 methylenetetrahydrofolatereductase  NADPH (MTHFR3), EC 1.5.1.20
   2 H+ + 5,10-Methylenetetrahydrofolate + Nicotinamide adenine dinucleotide phosphate - reduced → 5-Methyltetrahydrofolate + Nicotinamide adenine dinucleotide phosphate  (cytosol)
   Genes: WP_091534768.1

Genes: WP_091532062.1, WP_091531629.1, WP_091533237.1, WP_091532024.1, WP_091533507.1, WP_091533510.1, WP_091535938.1, WP_091532908.1, WP_091534768.1, WP_091532883.1